Valine, leucine, and isoleucine metabolism in Bacillus solimangrovi GH2 4
Subsystem of EMBL GEMs Bacillus solimangrovi GH2 4, a genome-scale metabolic model of Bacillus solimangrovi GH2 4. It holds 19 reactions and 16 genes.
The model file names no subsystems; reactions are grouped by the subsystem or pathway that their identifiers have in BiGG, VMH, KEGG or MetaCyc, so a group may be only a fragment of its pathway.

- H2O + (S)-3-Hydroxyisobutyryl-CoA → CoA + H+ + 3-Hydroxy-2-methylpropanoate in the cytosol. 3-hydroxyisobutyryl-CoA hydrolase (EC 3.1.2.4), encoded by WP_083249044.1.
- H+ + 2 Pyruvate → (S)-2-Acetolactate + CO2 in the cytosol. Acetolactate synthase (EC 2.2.1.6), encoded by WP_069717892.1 or (WP_069718429.1 and WP_083249304.1).
- (R)-2,3-Dihydroxy-3-methylbutanoate + NADP+ ⇌ (S)-2-Acetolactate + H+ + NADPH in the cytosol. Ketol-acid reductoisomerase (2,3-dihydroxy-3-methylbutanoate) (EC 1.1.1.86), encoded by WP_069718430.1.
- O2 + 2 Isobutyryl-CoA → 2 H2O + 2 2-Methylprop-2-enoyl-CoA in the cytosol. Acyl CoA dehydrogenase  isobutyryl CoA (EC 1.3.99.2), encoded by WP_069715527.1 or WP_069717814.1.
- (R)-2,3-Dihydroxy-3-methylbutanoate → 3-Methyl-2-oxobutanoate + H2O in the cytosol. Dihydroxy-acid dehydratase (2,3-dihydroxy-3-methylbutanoate) (EC 4.2.1.9), encoded by WP_069717279.1.
- 3-Methyl-2-oxobutanoate + Acetyl-CoA + H2O → 3-Carboxy-3-hydroxy-4-methylpentanoate + CoA + H+ in the cytosol. 2-isopropylmalate synthase (EC 2.3.3.13), encoded by WP_069718431.1.
- 2-Isopropylmaleate + H2O ⇌ 3-Carboxy-3-hydroxy-4-methylpentanoate in the cytosol. 2-isopropylmalate hydratase (EC 4.2.1.33), encoded by WP_069718433.1 and WP_069718434.1.
- H2O + NAD+ + L-Valine ⇌ 3-Methyl-2-oxobutanoate + H+ + NADH + Ammonium in the cytosol. Valine dehydrogenase (EC 1.4.1.23, 1.4.1.9), encoded by WP_069715441.1.
- 2-Oxoglutarate + L-Valine ⇌ 3-Methyl-2-oxobutanoate + L-Glutamate in the cytosol. Valine transaminase (EC 2.6.1.6), encoded by WP_069718027.1.
- 2-Oxoglutarate + L-Isoleucine ⇌ (S)-3-Methyl-2-oxopentanoate + L-Glutamate in the cytosol. Isoleucine transaminase (EC 2.6.1.42), encoded by WP_069718027.1.
- 2-Oxoglutarate + L-Leucine ⇌ 4-Methyl-2-oxopentanoate + L-Glutamate in the cytosol. Leucine transaminase (EC 2.6.1.67), encoded by WP_069718027.1.
- H2O + L-Leucine + NAD+ ⇌ 4-Methyl-2-oxopentanoate + H+ + NADH + Ammonium in the cytosol. L leucine dehydrogenase (EC 1.4.1.9), encoded by WP_069715441.1.
- 3-Carboxy-2-hydroxy-4-methylpentanoate + NAD+ → 3-Carboxy-4-methyl-2-oxopentanoate + H+ + NADH in the cytosol. 3-isopropylmalate dehydrogenase (EC 1.1.1.85), encoded by WP_069718432.1.
- 3-Carboxy-4-methyl-2-oxopentanoate + H+ → 4-Methyl-2-oxopentanoate + CO2 in the cytosol. 2-Oxo-4-methyl-3-carboxypentanoate decarboxylation (EC 1.1.1.85), spontaneous (no gene).
- 3-Carboxy-2-hydroxy-4-methylpentanoate ⇌ 2-Isopropylmaleate + H2O in the cytosol. 3-isopropylmalate dehydratase (EC 4.2.1.33), encoded by WP_069718433.1 and WP_069718434.1.
- L-Threonine → 2-Oxobutanoate + Ammonium in the cytosol. L-threonine deaminase (EC 4.3.1.19), encoded by WP_069717162.1 or WP_069717263.1.
- 2-Oxobutanoate + H+ + Pyruvate → (S)-2-Aceto-2-hydroxybutanoate + CO2 in the cytosol. 2-aceto-2-hydroxybutanoate synthase (EC 2.2.1.6), encoded by WP_069718429.1 and WP_083249304.1.
- (S)-2-Aceto-2-hydroxybutanoate + H+ + NADPH ⇌ (R)-2,3-Dihydroxy-3-methylpentanoate + NADP+ in the cytosol. Ketol-acid reductoisomerase (2-Acetolactate) (EC 1.1.1.86), encoded by WP_069718430.1.
- (R)-2,3-Dihydroxy-3-methylpentanoate → (S)-3-Methyl-2-oxopentanoate + H2O in the cytosol. Dihydroxy-acid dehydratase (2,3-dihydroxy-3-methylpentanoate) (EC 4.2.1.9), encoded by WP_069717279.1.

Genes: WP_083249044.1, WP_069718429.1, WP_083249304.1, WP_069717892.1, WP_069715527.1, WP_069717814.1, WP_069717279.1, WP_069718027.1, WP_069718432.1, WP_069718433.1, WP_069718434.1, WP_069718431.1, WP_069718430.1, WP_069715441.1, WP_069717162.1, WP_069717263.1